One subsystem of AGORA2 Bifidobacterium animalis ERR2221385, a genome-scale metabolic model of Bifidobacterium animalis ERR2221385, version 2.01: 7 reactions and 8 genes.

reaction | equation | compartment | EC | gene rule | PMID
D-Fructose 1-Phosphate D-Glyceraldehyde-3-Phosphate-Lyase | D-Fructose 1-phosphate <-> Dihydroxyacetone phosphate + D-Glyceraldehyde | cytosol | 4.1.2.13 | ERR2221385.contigs.RAST.CDS.713 | -
Mannose-1-Phosphate Guanylyltransferase (GDP) | GDP + H+ + D-Mannose 1-phosphate -> GDP-alpha-D-mannose(2-) + phosphate | cytosol | 2.7.7.22 | ERR2221385.contigs.RAST.CDS.825 | -
Mannose-6-Phosphate Isomerase | D-Mannose 6-phosphate <-> D-Fructose 6-phosphate | cytosol | 5.3.1.8 | ERR2221385.contigs.RAST.CDS.988 | -
D-Fructose-6-phosphate D-erythrose-4-phosphate-lyase | D-Fructose 6-phosphate + phosphate -> Acetyl phosphate + D-Erythrose 4-phosphate + H2O | cytosol | 4.1.2.22 | ERR2221385.contigs.RAST.CDS.1205 | -
Alpha-galactosidase (EC 3.2.1.22) | H2O + mannotriose (beta-1,4) <-> D-Galactose + Melibiose | cytosol | 3.2.1.22 | ERR2221385.contigs.RAST.CDS.77 or ERR2221385.contigs.RAST.CDS.123 | -
xylose isomerase | D-glucose <-> D-Fructose | cytosol | 5.3.1.5 | ERR2221385.contigs.RAST.CDS.16 | -
Hexokinase (D-Fructose:ATP) | ATP + D-Fructose -> ADP + D-Fructose 6-phosphate + H+ | cytosol | 2.7.1.1, 2.7.1.4 | ERR2221385.contigs.RAST.CDS.349 | -

Genes: ERR2221385.contigs.RAST.CDS.1205, ERR2221385.contigs.RAST.CDS.713, ERR2221385.contigs.RAST.CDS.349, ERR2221385.contigs.RAST.CDS.825, ERR2221385.contigs.RAST.CDS.988, ERR2221385.contigs.RAST.CDS.77, ERR2221385.contigs.RAST.CDS.123, ERR2221385.contigs.RAST.CDS.16

Subsystem: Fructose and mannose metabolism